Protein translocation > mitochondrion
Triticum aestivum, MapMan bin assignment (PLAZA 5.0)

Identifier: 23.2
Parent bin: Protein translocation
Child terms with annotated genes: Protein translocation > mitochondrion > outer mitochondrion membrane TOM translocation system (35); Protein translocation > mitochondrion > outer mitochondrion membrane SAM insertion system (16); Protein translocation > mitochondrion > inner mitochondrion membrane TIM translocation system (56); Protein translocation > mitochondrion > inner mitochondrion membrane TIM22 insertion system (24); Protein translocation > mitochondrion > inner mitochondrion membrane presequence-dependent insertion system (14)

Protein translocation > mitochondrion > outer mitochondrion membrane TOM translocation system (35):
LOC123049661, LOC123145592, LOC123154062, LOC123046116, LOC123096077, LOC123157277, LOC123183270, LOC543162, LOC123096115, TraesCS3A03G0706900, LOC123085736, LOC123086865, LOC123115789, LOC123185756, LOC123086910, LOC123102511, LOC123063116, LOC123092264, LOC123119672, LOC123080311, LOC123074462, LOC123061101, LOC123165369, TraesCS1B03G1214700, TraesCS6A03G0827300,
TraesCS6B03G0983700, TraesCS3D03G0649400, LOC123061539, LOC123097606, TraesCS3B03G0808200, LOC123072031, LOC123069688, LOC123046115, LOC123091062, LOC123070177

Protein translocation > mitochondrion > outer mitochondrion membrane SAM insertion system (16):
- LOC123150712 (mitochondrial outer membrane import complex protein METAXIN)
- LOC123051532 (sorting and assembly machinery component 50 homolog A)
- LOC123103213 (SAM50-like protein SPAC17C9.06)
- LOC123111413 (SAM50-like protein SPAC17C9.06)
- LOC123165697 (mitochondrial outer membrane import complex protein METAXIN)
- LOC123160646 (mitochondrial outer membrane import complex protein METAXIN)
- TraesCS3D03G0765800
- LOC123136725 (sorting and assembly machinery component 50 homolog A)
- TraesCS4B03G0943800
- LOC123182335 (sorting and assembly machinery component 50 homolog A)
- LOC123184706 (sorting and assembly machinery component 50 homolog A-like)
- LOC123120501 (SAM50-like protein SPAC17C9.06)
- LOC123062481 (SAM50-like protein SPAC17C9.06)
- LOC123043660 (sorting and assembly machinery component 50 homolog A-like)
- LOC123059821 (sorting and assembly machinery component 50 homolog A)
- LOC123071286 (SAM50-like protein SPAC17C9.06)

Protein translocation > mitochondrion > inner mitochondrion membrane TIM translocation system (56):
- LOC123041009 (mitochondrial import inner membrane translocase subunit TIM17-1-like)
- LOC123041771 (mitochondrial import inner membrane translocase subunit TIM23-3)
- LOC123044140 (mitochondrial import inner membrane translocase subunit TIM44-2)
- LOC123044262 (mitochondrial import inner membrane translocase subunit TIM17-2-like)
- LOC123044263 (mitochondrial import inner membrane translocase subunit TIM17-2)
- LOC123044623 (probable mitochondrial import inner membrane translocase subunit TIM21)
- LOC123045901 (mitochondrial import inner membrane translocase subunit PAM16 like 2)
- LOC123048942 (mitochondrial import inner membrane translocase subunit TIM23-1)
- LOC123049733 (mitochondrial import inner membrane translocase subunit TIM23-3-like)
- LOC123052017 (mitochondrial import inner membrane translocase subunit TIM44-2)
- LOC123052143 (mitochondrial import inner membrane translocase subunit TIM17-1)
- LOC123052144 (mitochondrial import inner membrane translocase subunit TIM17-2)
- LOC123052497 (probable mitochondrial import inner membrane translocase subunit TIM21)
- LOC123060569 (mitochondrial import inner membrane translocase subunit TIM14-1)
- LOC123062137 (mitochondrial import inner membrane translocase subunit TIM50)
- LOC123062793 (mitochondrial import inner membrane translocase subunit TIM50)
- LOC123063543 (mitochondrial import inner membrane translocase subunit PAM16 like 2)
- LOC123070860 (mitochondrial import inner membrane translocase subunit TIM50)
- LOC123072664 (mitochondrial import inner membrane translocase subunit PAM16 like 2)
- LOC123079251 (mitochondrial import inner membrane translocase subunit TIM50)
- LOC123085309 (probable mitochondrial import inner membrane translocase subunit TIM21)
- LOC123094091 (mitochondrial import inner membrane translocase subunit TIM23-1)
- LOC123098030 (probable mitochondrial import inner membrane translocase subunit TIM21)
- LOC123098947 (mitochondrial import inner membrane translocase subunit TIM23-1)
- LOC123106934 (outer envelope pore protein 16-3, chloroplastic/mitochondrial)
- LOC123108608 (mitochondrial import inner membrane translocase subunit TIM23-1)
- LOC123116044 (outer envelope pore protein 16-3, chloroplastic/mitochondrial)
- LOC123120977 (outer envelope pore protein 16-3, chloroplastic/mitochondrial)
- LOC123121459 (mitochondrial import inner membrane translocase subunit PAM16 like 2)
- LOC123124230 (mitochondrial import inner membrane translocase subunit TIM23-1)
- LOC123125626 (mitochondrial import inner membrane translocase subunit TIM14-3)
- LOC123128190 (outer envelope pore protein 16-3, chloroplastic/mitochondrial)
- LOC123134898 (mitochondrial import inner membrane translocase subunit TIM17-3)
- LOC123139953 (mitochondrial import inner membrane translocase subunit TIM50)
- LOC123142076 (mitochondrial import inner membrane translocase subunit TIM17-1-like)
- LOC123142077 (mitochondrial import inner membrane translocase subunit TIM17-2)
- LOC123142769 (mitochondrial import inner membrane translocase subunit TIM50)
- LOC123145294 (outer envelope pore protein 16-3, chloroplastic/mitochondrial)
- LOC123181087 (mitochondrial import inner membrane translocase subunit PAM16 like 2)
- LOC123181352 (mitochondrial import inner membrane translocase subunit TIM23-1)
- LOC123182618 (mitochondrial import inner membrane translocase subunit TIM50)
- LOC123185829 (mitochondrial import inner membrane translocase subunit TIM23-3-like)
- LOC123187884 (mitochondrial import inner membrane translocase subunit TIM44-2)
- LOC123188003 (mitochondrial import inner membrane translocase subunit TIM17-1)
- LOC123188004 (mitochondrial import inner membrane translocase subunit TIM17-2)
- LOC123188381 (probable mitochondrial import inner membrane translocase subunit TIM21)
- LOC123191588 (mitochondrial import inner membrane translocase subunit TIM17-1-like)
- TraesCS2A03G0170000
- TraesCS2A03G0170400
- TraesCS2B03G0231100
- TraesCS2B03G0231500
- TraesCS2D03G0167400
- TraesCS3B03G0364800
- TraesCS3D03G0285400
- TraesCS4B03G0606700
- TraesCS6B03G0885400

Protein translocation > mitochondrion > inner mitochondrion membrane TIM22 insertion system (24):
LOC123102479, LOC123085148, LOC123086400, TraesCS7B03G0435800, LOC123128014, TraesCS7D03G0596000, LOC123110688, LOC123085606, LOC123123548, LOC123092425, LOC123145108, TraesCS5B03G0751800, LOC123163100, LOC123150015, LOC123136226, LOC123187040, LOC123119695, LOC123091623, LOC123097748, LOC123137791, LOC123132197, LOC123096550, TraesCS5A03G0712700, LOC123143733

Protein translocation > mitochondrion > inner mitochondrion membrane presequence-dependent insertion system (14):
- LOC123049754 (mitochondrial inner membrane protein OXA1-like)
- LOC123049765 (mitochondrial inner membrane protein OXA1-like)
- LOC123049776 (mitochondrial inner membrane protein OXA1-like)
- LOC123093842 (mitochondrial inner membrane protein OXA1-like)
- LOC123099065 (mitochondrial inner membrane protein OXA1-like)
- LOC123106019 (mitochondrial inner membrane protein OXA1-like)
- LOC123124044 (mitochondrial inner membrane protein OXA1-like)
- LOC123124053 (mitochondrial inner membrane protein OXA1-like)
- LOC123124125 (mitochondrial inner membrane protein OXA1-like)
- LOC123124136 (mitochondrial inner membrane protein OXA1-like)
- LOC123124156 (mitochondrial inner membrane protein OXA1)
- LOC123181360 (mitochondrial inner membrane protein OXA1-like)
- LOC123181363 (mitochondrial inner membrane protein OXA1-like)
- LOC123181364 (mitochondrial inner membrane protein OXA1-like)
